Organism: Phaseolus vulgaris
Source: PlantRegMap
Method: promoter motif matches that lie in conserved elements or pass the FunTFBS conservation filter

Targets with a functional binding site (FunTFBS) (103):
Phvul.006G184800, Phvul.003G180300, Phvul.008G233900, Phvul.010G108800, Phvul.001G101900, Phvul.001G163000, Phvul.010G125300, Phvul.006G049900, Phvul.006G113400, Phvul.002G056300, Phvul.002G254600, Phvul.002G154400, Phvul.001G089200, Phvul.005G131400, Phvul.010G119700, Phvul.008G133500, Phvul.006G058800, Phvul.004G005300, Phvul.009G178500, Phvul.002G222100, Phvul.003G132400, Phvul.009G150600, Phvul.009G186600, Phvul.009G230300, Phvul.006G199400,
Phvul.002G099600, Phvul.005G095500, Phvul.011G075200, Phvul.004G114200, Phvul.002G035700, Phvul.002G088200, Phvul.010G029200, Phvul.010G041800, Phvul.002G280300, Phvul.009G003800, Phvul.001G043900, Phvul.003G156700, Phvul.009G048000, Phvul.001G242400, Phvul.011G096600, Phvul.002G209600, Phvul.008G097200, Phvul.005G055200, Phvul.001G150800, Phvul.009G107100, Phvul.003G258100, Phvul.003G206200, Phvul.007G062000, Phvul.002G013300, Phvul.008G240700,
Phvul.009G087100, Phvul.004G117100, Phvul.006G008800, Phvul.002G089000, Phvul.002G029900, Phvul.010G149400, Phvul.007G215600, Phvul.011G048900, Phvul.007G175300, Phvul.009G168000, Phvul.003G250900, Phvul.008G223700, Phvul.008G101800, Phvul.003G188400, Phvul.002G321800, Phvul.003G283400, Phvul.007G111100, Phvul.002G319500, Phvul.009G101800, Phvul.003G047600, Phvul.010G100200, Phvul.006G058100, Phvul.001G250000, Phvul.003G207300, Phvul.003G027500,
Phvul.009G159300, Phvul.008G005500, Phvul.007G145200, Phvul.004G170000, Phvul.007G201800, Phvul.007G066700, Phvul.008G018400, Phvul.001G230300, Phvul.011G056800, Phvul.002G121400, Phvul.006G089000, Phvul.007G038900, Phvul.009G088100, Phvul.011G163000, Phvul.001G163900, Phvul.011G109700, Phvul.011G129000, Phvul.007G200800, Phvul.007G227500, Phvul.006G109700, Phvul.003G294900, Phvul.002G191200, Phvul.007G174100, Phvul.010G162600, Phvul.001G155900,
Phvul.006G102100, Phvul.007G090800, Phvul.008G181900

Targets with a motif in a conserved element (447):
Phvul.001G003900, Phvul.001G021200, Phvul.001G022200, Phvul.001G031900, Phvul.001G051900, Phvul.001G052600, Phvul.001G058000, Phvul.001G058400, Phvul.001G058600, Phvul.001G063400, Phvul.001G072400, Phvul.001G073200, Phvul.001G075000, Phvul.001G082800, Phvul.001G103400, Phvul.001G107600, Phvul.001G113200, Phvul.001G121900, Phvul.001G123400, Phvul.001G132200, Phvul.001G142900, Phvul.001G152400, Phvul.001G160500, Phvul.001G171100, Phvul.001G172100,
Phvul.001G172400, Phvul.001G177400, Phvul.001G181100, Phvul.001G192900, Phvul.001G195600, Phvul.001G201500, Phvul.001G213500, Phvul.001G228000, Phvul.001G232400, Phvul.001G233700, Phvul.001G234300, Phvul.001G236000, Phvul.001G240200, Phvul.001G252400, Phvul.001G261800, Phvul.001G263900, Phvul.001G264400, Phvul.002G003000, Phvul.002G008900, Phvul.002G014400, Phvul.002G021800, Phvul.002G023000, Phvul.002G024200, Phvul.002G026700, Phvul.002G026800,
Phvul.002G027900, Phvul.002G029800, Phvul.002G030800, Phvul.002G033800, Phvul.002G036100, Phvul.002G042000, Phvul.002G043100, Phvul.002G046800, Phvul.002G052100, Phvul.002G061700, Phvul.002G064400, Phvul.002G072000, Phvul.002G074400, Phvul.002G078400, Phvul.002G112500, Phvul.002G128700, Phvul.002G128900, Phvul.002G132000, Phvul.002G138200, Phvul.002G147000, Phvul.002G159700, Phvul.002G163600, Phvul.002G173100, Phvul.002G202300, Phvul.002G207500,
Phvul.002G231000, Phvul.002G236700, Phvul.002G238500, Phvul.002G247200, Phvul.002G261100, Phvul.002G264200, Phvul.002G283800, Phvul.002G285600, Phvul.002G291000, Phvul.002G295600, Phvul.002G301400, Phvul.002G307400, Phvul.002G311700, Phvul.002G315000, Phvul.002G316900, Phvul.002G317800, Phvul.002G318800, Phvul.002G324800, Phvul.002G327700, Phvul.003G013000, Phvul.003G024000, Phvul.003G037500, Phvul.003G042000, Phvul.003G054700, Phvul.003G056000,
Phvul.003G058400, Phvul.003G067600, Phvul.003G073800, Phvul.003G075100, Phvul.003G078500, Phvul.003G078800, Phvul.003G080200, Phvul.003G081000, Phvul.003G081500, Phvul.003G088300, Phvul.003G094700, Phvul.003G099600, Phvul.003G104100, Phvul.003G116300, Phvul.003G117600, Phvul.003G119800, Phvul.003G123000, Phvul.003G129200, Phvul.003G129800, Phvul.003G134200, Phvul.003G135100, Phvul.003G141200, Phvul.003G143700, Phvul.003G145800, Phvul.003G146600,
Phvul.003G148100, Phvul.003G149000, Phvul.003G150400, Phvul.003G162100, Phvul.003G163700, Phvul.003G172400, Phvul.003G176500, Phvul.003G180100, Phvul.003G185600, Phvul.003G188600, Phvul.003G189300, Phvul.003G190100, Phvul.003G190900, Phvul.003G195800, Phvul.003G199200, Phvul.003G200000, Phvul.003G202600, Phvul.003G206300, Phvul.003G207600, Phvul.003G209000, Phvul.003G211100, Phvul.003G216100, Phvul.003G217800, Phvul.003G224200, Phvul.003G224300,
Phvul.003G226900, Phvul.003G236500, Phvul.003G244000, Phvul.003G244100, Phvul.003G244900, Phvul.003G252700, Phvul.003G259400, Phvul.003G264000, Phvul.003G264500, Phvul.003G270000, Phvul.003G280900, Phvul.003G289200, Phvul.003G290900, Phvul.003G292400, Phvul.004G007300, Phvul.004G012300, Phvul.004G033300, Phvul.004G037700, Phvul.004G046600, Phvul.004G089000, Phvul.004G111400, Phvul.004G128200, Phvul.004G143600, Phvul.004G156100, Phvul.004G160400,
Phvul.004G163900, Phvul.004G173000, Phvul.005G029800, Phvul.005G040800, Phvul.005G040900, Phvul.005G044600, Phvul.005G050000, Phvul.005G055800, Phvul.005G061400, Phvul.005G063700, Phvul.005G067900, Phvul.005G070800, Phvul.005G083700, Phvul.005G090000, Phvul.005G105900, Phvul.005G120500, Phvul.005G129700, Phvul.005G138900, Phvul.005G139300, Phvul.005G139600, Phvul.005G141100, Phvul.005G154900, Phvul.005G157600, Phvul.005G163500, Phvul.005G167900,
Phvul.005G170400, Phvul.005G170500, Phvul.006G001600, Phvul.006G001900, Phvul.006G015000, Phvul.006G029200, Phvul.006G034100, Phvul.006G034400, Phvul.006G050900, Phvul.006G053500, Phvul.006G061600, Phvul.006G062200, Phvul.006G062600, Phvul.006G065100, Phvul.006G065900, Phvul.006G069300, Phvul.006G086700, Phvul.006G087500, Phvul.006G091000, Phvul.006G096900, Phvul.006G105800, Phvul.006G109400, Phvul.006G114600, Phvul.006G118100, Phvul.006G121900,
Phvul.006G136000, Phvul.006G141000, Phvul.006G152900, Phvul.006G161200, Phvul.006G161600, Phvul.006G163300, Phvul.006G167500, Phvul.006G174700, Phvul.006G187200, Phvul.006G188800, Phvul.006G191900, Phvul.006G192900, Phvul.006G198300, Phvul.006G200400, Phvul.006G207300, Phvul.006G211800, Phvul.006G216100, Phvul.006G216600, Phvul.006G216800, Phvul.007G000600, Phvul.007G002200, Phvul.007G002300, Phvul.007G005200, Phvul.007G007900, Phvul.007G014300,
Phvul.007G018000, Phvul.007G020400, Phvul.007G022000, Phvul.007G022100, Phvul.007G027500, Phvul.007G055300, Phvul.007G055400, Phvul.007G057500, Phvul.007G059700, Phvul.007G060000, Phvul.007G061800, Phvul.007G062200, Phvul.007G069800, Phvul.007G072800, Phvul.007G083100, Phvul.007G083600, Phvul.007G085600, Phvul.007G100500, Phvul.007G100900, Phvul.007G103200, Phvul.007G129500, Phvul.007G145100, Phvul.007G158700, Phvul.007G162500, Phvul.007G166200,
Phvul.007G169300, Phvul.007G173200, Phvul.007G176600, Phvul.007G178200, Phvul.007G183400, Phvul.007G190700, Phvul.007G199700, Phvul.007G210700, Phvul.007G211300, Phvul.007G215900, Phvul.007G218700, Phvul.007G224200, Phvul.007G226600, Phvul.007G232600, Phvul.007G252700, Phvul.007G262400, Phvul.007G280900, Phvul.008G015900, Phvul.008G018200, Phvul.008G019000, Phvul.008G025300, Phvul.008G032100, Phvul.008G032900, Phvul.008G040200, Phvul.008G040300,
Phvul.008G051200, Phvul.008G056500, Phvul.008G068500, Phvul.008G086400, Phvul.008G087600, Phvul.008G092800, Phvul.008G098900, Phvul.008G115800, Phvul.008G118700, Phvul.008G123700, Phvul.008G130400, Phvul.008G155400, Phvul.008G161000, Phvul.008G161100, Phvul.008G189400, Phvul.008G196500, Phvul.008G201400, Phvul.008G210800, Phvul.008G213400, Phvul.008G214400, Phvul.008G214600, Phvul.008G220400, Phvul.008G226400, Phvul.008G230700, Phvul.008G231200,
Phvul.008G231900, Phvul.008G232500, Phvul.008G233100, Phvul.008G234300, Phvul.008G235600, Phvul.008G236000, Phvul.008G246000, Phvul.008G248800, Phvul.008G259700, Phvul.008G275600, Phvul.008G275700, Phvul.008G282000, Phvul.008G283100, Phvul.008G285100, Phvul.009G006800, Phvul.009G010200, Phvul.009G011000, Phvul.009G011800, Phvul.009G017800, Phvul.009G020300, Phvul.009G023500, Phvul.009G025000, Phvul.009G028700, Phvul.009G032100, Phvul.009G039000,
Phvul.009G044700, Phvul.009G045000, Phvul.009G045300, Phvul.009G050400, Phvul.009G050800, Phvul.009G056200, Phvul.009G060400, Phvul.009G068600, Phvul.009G071500, Phvul.009G074900, Phvul.009G081100, Phvul.009G085100, Phvul.009G092600, Phvul.009G098700, Phvul.009G104700, Phvul.009G107600, Phvul.009G112600, Phvul.009G115500, Phvul.009G116200, Phvul.009G120800, Phvul.009G125100, Phvul.009G125900, Phvul.009G132100, Phvul.009G136400, Phvul.009G137700,
Phvul.009G140600, Phvul.009G147700, Phvul.009G150500, Phvul.009G169900, Phvul.009G178100, Phvul.009G178300, Phvul.009G185500, Phvul.009G187200, Phvul.009G201500, Phvul.009G222000, Phvul.009G225500, Phvul.009G234500, Phvul.009G251600, Phvul.009G255100, Phvul.009G258200, Phvul.009G258300, Phvul.009G260200, Phvul.009G261500, Phvul.010G009200, Phvul.010G016000, Phvul.010G022000, Phvul.010G032900, Phvul.010G039400, Phvul.010G050700, Phvul.010G058700,
Phvul.010G060900, Phvul.010G080300, Phvul.010G092100, Phvul.010G096300, Phvul.010G105800, Phvul.010G112100, Phvul.010G123400, Phvul.010G128300, Phvul.010G128400, Phvul.010G133600, Phvul.010G149700, Phvul.010G156100, Phvul.010G157200, Phvul.010G159700, Phvul.010G160700, Phvul.011G006000, Phvul.011G021800, Phvul.011G024900, Phvul.011G025400, Phvul.011G033200, Phvul.011G033400, Phvul.011G035000, Phvul.011G035100, Phvul.011G037400, Phvul.011G040700,
Phvul.011G042800, Phvul.011G044800, Phvul.011G054800, Phvul.011G059900, Phvul.011G067200, Phvul.011G067600, Phvul.011G067700, Phvul.011G069100, Phvul.011G070700, Phvul.011G120900, Phvul.011G121000, Phvul.011G127500, Phvul.011G134400, Phvul.011G136500, Phvul.011G148500, Phvul.011G149100, Phvul.011G169200, Phvul.011G180100, Phvul.011G188600, Phvul.011G196500, Phvul.011G197200, Phvul.011G215300

Regulon: Phvul.007G187400 targets
